Organism: Phytophthora rubi. Proteins placed by automatic annotation (unreviewed entries).

Sub-pathway: (S)-dihydroorotate from bicarbonate
Step 2 of 3: aspartate carbamoyltransferase (EC 2.1.3.2). Genes: PR003_g11788 (A0A6A4FEV3)
  carbamoyl phosphate + L-aspartate = N-carbamoyl-L-aspartate + phosphate + H(+) [RHEA:20013]
Step 3 of 3: dihydroorotase (EC 3.5.2.3). Genes: PR003_g21700 (A0A6A4DEA2)
  (S)-dihydroorotate + H2O = N-carbamoyl-L-aspartate + H(+) [RHEA:24296]

Sub-pathway: orotate from (S)-dihydroorotate (quinone route)
Step 1 of 1: dihydroorotate dehydrogenase (quinone) (EC 1.3.5.2). Genes: PR003_g23258 (A0A6A3J016)
  (S)-dihydroorotate + a quinone = orotate + a quinol [RHEA:30187]

Sub-pathway: UMP from orotate
Step 2 of 2: orotidine-5'-phosphate decarboxylase (EC 4.1.1.23). Genes: PR003_g15722 (A0A6A4EUX7)
  orotidine 5'-phosphate + H(+) = UMP + CO2 [RHEA:11596]

Not placed at a step:
Other members. Genes: PR003_g14076 (A0A6A3K725), PR003_g4464 (A0A6A3NLZ0)

Pathway: UMP biosynthesis via de novo pathway (pyrimidine metabolism) in Phytophthora rubi.
